L-valine biosynthesis in Agromyces cerinus subsp. cerinus

Class: Amino-acid biosynthesis. Proteins placed by automatic annotation (unreviewed entries).

Sub-pathway: L-valine from pyruvate
Step 1 of 4: acetolactate synthase (EC 2.2.1.6). Genes: SAMN05443544_0361 (A0A1N6DK52), SAMN05443544_0362 (A0A1N6DK95)
  2 pyruvate + H(+) = (2S)-2-acetolactate + CO2 [RHEA:25249]
Step 2 of 4: ketol-acid reductoisomerase (NADP(+)) (EC 1.1.1.86); ketol-acid reductoisomerase [NAD(P)(+)] (EC 1.1.1.383). Genes: ilvC (SAMN05443544_0363, A0A1N6DKM4)
  (2R)-2,3-dihydroxy-3-methylbutanoate + NADP(+) = (2S)-2-acetolactate + NADPH + H(+) [RHEA:22068]
  (2R,3R)-2,3-dihydroxy-3-methylpentanoate + NADP(+) = (S)-2-ethyl-2-hydroxy-3-oxobutanoate + NADPH + H(+) [RHEA:13493]
Step 3 of 4: dihydroxy-acid dehydratase (EC 4.2.1.9). Genes: ilvD (SAMN05443544_0360, A0A1N6DK46)
  (2R)-2,3-dihydroxy-3-methylbutanoate = 3-methyl-2-oxobutanoate + H2O [RHEA:24809]
  (2R,3R)-2,3-dihydroxy-3-methylpentanoate = (S)-3-methyl-2-oxopentanoate + H2O [RHEA:27694]
Step 4 of 4: branched-chain-amino-acid transaminase (EC 2.6.1.42). Genes: SAMN05443544_0382 (A0A1N6DKN7)
  L-valine + 2-oxoglutarate = 3-methyl-2-oxobutanoate + L-glutamate [RHEA:24813]
  L-isoleucine + 2-oxoglutarate = (S)-3-methyl-2-oxopentanoate + L-glutamate [RHEA:24801]
  L-leucine + 2-oxoglutarate = 4-methyl-2-oxopentanoate + L-glutamate [RHEA:18321]
